# Fructose and mannose metabolism - Adlercreutzia equolifaciens
KEGG pathway aeq00051
Organism: Adlercreutzia equolifaciens (Prokaryotes > Bacteria > Actinomycetota > Adlercreutzia)
Derived from the reference map by orthology, which does not show that the pathway is active here.
Class: Metabolism > Carbohydrate metabolism

Reactions:
* D-Fructose 1,6-bisphosphate => D-Fructose 6-phosphate. D-Fructose 1,6-bisphosphate + H2O <=> D-Fructose 6-phosphate + Orthophosphate (R00762, EC 3.1.3.11). Catalysed by fructose-1,6-bisphosphatase III: AEQU_1721.
* D-Fructose 1,6-bisphosphate <=> D-Glyceraldehyde 3-phosphate. D-Fructose 1,6-bisphosphate <=> Glycerone phosphate + D-Glyceraldehyde 3-phosphate (R01068, EC 4.1.2.13). Catalysed by fructose-bisphosphate aldolase / 6-deoxy-5-ketofructose 1-phosphate synthase: AEQU_1983.
* D-Glyceraldehyde 3-phosphate <=> Glycerone phosphate (R01015, EC 5.3.1.1). Catalysed by triosephosphate isomerase (TIM): AEQU_0977.
* D-Fructose 1-phosphate <=> Glycerone phosphate + D-Glyceraldehyde (R02568, EC 4.1.2.13). Catalysed by fructose-bisphosphate aldolase / 6-deoxy-5-ketofructose 1-phosphate synthase: AEQU_1983.
* L-Rhamnose <=> L-Rhamnulose (R02437, EC 5.3.1.14). Catalysed by L-rhamnose isomerase: AEQU_1927.
* L-Rhamnulose => L-Rhamnulose 1-phosphate. ATP + L-Rhamnulose <=> ADP + L-Rhamnulose 1-phosphate (R03014, EC 2.7.1.5). Catalysed by rhamnulokinase: AEQU_1928.
* L-Rhamnulose 1-phosphate => (S)-Lactaldehyde + Glycerone phosphate. L-Rhamnulose 1-phosphate <=> Glycerone phosphate + (S)-Lactaldehyde (R02263, EC 4.1.2.19). Catalysed by rhamnulose-1-phosphate aldolase: AEQU_1926.
* D-Allose 6-phosphate <=> D-Allulose 6-phosphate (R09030, EC 5.3.1.6). Catalysed by ribose 5-phosphate isomerase B: AEQU_0734.
